KBase model GCF_000017625.1: Reactions with no subsystem
Organism: Methanoregula boonei 6A8
161 reactions and 83 genes.

reaction | equation | compartment | EC | gene rule | PMID
rxn05250_c0: FACOAL160(ISO) | ATP + CoA + fa6 -> PPi + AMP + fa6coa | cytosol | 6.2.1.3 | MBOO_RS09070 and MBOO_RS04020 and MBOO_RS00510 | -
rxn00973_c0: citrate hydroxymutase | Citrate <-> Isocitrate | cytosol | 4.2.1.3 | MBOO_RS03105 | -
rxn13783_c0: DNA replication | -> DNA replication | cytosol | - | dnaG and MBOO_RS11405 and MBOO_RS01805 and MBOO_RS11235 and MBOO_RS04510 and smc and MBOO_RS12865 and MBOO_RS08525 and gyrA | -
bio1_biomass: GramNegativeBiomass auto biomass | 35.5403 H2O + 40.1102 ATP + 0.00309647 NAD + 0.00309647 NADP + 0.00309647 CoA + 0.00309647 FAD + 0.00309647 Pyridoxal phosphate + 0.00309647 S-Adenosyl-L-methionine + 0.219088 L-Glutamate + 0.00309647 Heme + 0.00309647 Mn2+ + 0.50987 Glycine + 0.00309647 Zn2+ + 0.427934 L-Alanine + 0.135407 GTP + 0.285438 L-Lysine + 0.200831 L-Aspartate + 0.00309647 GSH + 0.00309647 Sulfate + 0.246697 L-Arginine + 0.0841036 CTP + 0.219088 L-Glutamine + 0.179456 L-Serine + 0.00309647 TPP + 0.00309647 Cu2+ + 0.127801 L-Methionine + 0.0908319 UTP + 0.00309647 Ca2+ + 0.0472019 L-Tryptophan + 0.154519 L-Phenylalanine + 0.120677 L-Tyrosine + 0.0761465 L-Cysteine + 0.00309647 Tetrahydrofolate + 0.00309647 Cl- + 0.375389 L-Leucine + 0.0145781 dATP + 0.00309647 Putrescine + 0.0792636 L-Histidine + 0.184355 L-Proline + 0.200831 L-Asparagine + 0.00309647 Co2+ + 0.352233 L-Valine + 0.211073 L-Threonine + 0.00309647 Calomide + 0.00309647 10-Formyltetrahydrofolate + 0.00309647 K+ + 0.00309647 Riboflavin + 0.0174617 dGTP + 0.00309647 Mg + 0.00309647 Spermidine + 0.241799 L-Isoleucine + 0.00309647 5-Methyltetrahydrofolate + 0.0174617 dCTP + 0.0145781 TTP + 0.00309647 Siroheme + 0.0250106 Bactoprenyl diphosphate + 0.00309647 Fe2+ + 0.00309647 fe3 + 0.00309647 ACP + 0.00309647 2-Demethylmenaquinone 8 + 0.0250106 core oligosaccharide lipid A + 0.00309647 Menaquinone 8 + 0.010648 phosphatidylethanolamine dioctadecanoyl + 0.010648 Phosphatidylglycerol dioctadecanoyl + 0.00309647 Ubiquinone-8 + 0.0250106 Peptidoglycan polymer (n subunits) + 0.010648 Diisoheptadecanoylphosphatidylethanolamine + 0.010648 Dianteisoheptadecanoylphosphatidylethanolamine + 0.010648 Diisoheptadecanoylphosphatidylglycerol + 0.010648 Dianteisoheptadecanoylphosphatidylglycerol + 0.010648 Stearoylcardiolipin (B. subtilis) + 0.010648 Isoheptadecanoylcardiolipin (B. subtilis) + 0.010648 Anteisoheptadecanoylcardiolipin (B. subtilis) + Protein biosynthesis + DNA replication + RNA transcription -> 40 ADP + 39.9969 Phosphate + 0.484598 PPi + 40 H+ + 0.00309647 Dimethylbenzimidazole + 0.00309647 Cobinamide + Biomass + 0.00309647 apo-ACP + 0.0250106 Peptidoglycan polymer (n-1 subunits) | cytosol | - | - | -
rxn10195_c0: Teichoic acid (glucose substituted) export | Prenol-45n teichoic acid-glucose substituted + Peptidoglycan polymer (n-1 subunits) <-> H+ + Undecaprenylphosphate + glycerol teichoic acid (n=45), linked, glucose substituted | cytosol | 3.6.3.40 | MBOO_RS09155 | -
rxn10194_c0: Teichoic acid (unsubstituted) export | Prenol-45n teichoic acid + Peptidoglycan polymer (n-1 subunits) <-> H+ + Undecaprenylphosphate + glycerol teichoic acid (n=45), linked, unsubstituted | cytosol | 3.6.3.40 | MBOO_RS09155 | -
rxn10196_c0: Teichoic acid (D-alanine substituted) export | Prenol-45n teichoic acid-alanine substituted + Peptidoglycan polymer (n-1 subunits) <-> H+ + Undecaprenylphosphate + glycerol teichoic acid (n=45), linked, D-ala substituted | cytosol | 3.6.3.40 | MBOO_RS09155 | -
rxn10199_c0: Peptidoglycan subunit synthesis | Undecaprenyl-diphospho-N-acetylmuramoyl--N-acetylglucosamine-L-ala-D-glu-meso-2-6-diaminopimeloyl-D-ala-D-ala + Peptidoglycan polymer (n-1 subunits) -> Bactoprenyl diphosphate + Peptidoglycan polymer (n subunits) | cytosol | - | - | -
rxn12637_c0: aminopeptidase | H2O + gly-asp-L <-> Glycine + L-Aspartate | cytosol | 3.4.13.18 | map | -
rxn12846_c0: Gly-Phe aminopeptidase | H2O + Gly-Phe <-> Glycine + L-Phenylalanine | cytosol | 3.4.11.2 | map | -
rxn12641_c0: aminopeptidase | H2O + L-alanylglycine <-> Glycine + L-Alanine | cytosol | 3.4.13.18 | map | -
rxn12847_c0: Gly-Try aminopeptidase | H2O + Gly-Tyr <-> Glycine + L-Tyrosine | cytosol | 3.4.11.2 | map | -
rxn12646_c0: aminopeptidase | H2O + Gly-Gln <-> Glycine + L-Glutamine | cytosol | 3.4.13.18 | map | -
rxn12844_c0: Gly-Cys aminopeptidase | H2O + Gly-Cys <-> Glycine + L-Cysteine | cytosol | 3.4.11.2 | map | -
rxn12634_c0: methionyl aminopeptidase | H2O + gly-glu-L <-> L-Glutamate + Glycine | cytosol | - | map | -
rxn12640_c0: methionyl aminopeptidase | H2O + ala-L-glu-L <-> L-Glutamate + L-Alanine | cytosol | - | map | -
rxn02339_c0: 4-Hydroxy-L-glutamate:2-oxoglutarate aminotransferase | 2-Oxoglutarate + 4-Hydroxy-L-glutamate <-> L-Glutamate + 4-Hydroxy-2-oxoglutarate | cytosol | 2.6.1.23 | MBOO_RS10400 and MBOO_RS00015 and MBOO_RS06260 and MBOO_RS00280 | -
rxn11174_c0: rxn11174 | Pyruvate + L-Glutamate -> 2-Oxoglutarate + D-Alanine | cytosol | - | - | -
rxn04675_c0: menaquinone biosynthesis protein-related | 2-Oxoglutarate + H+ + Isochorismate -> CO2 + Pyruvate + SHCHC | cytosol | 2.5.1.64, 4.1.1.71, 4.1.3.- | - | -
rxn05938_c0: pyruvate ferredoxin oxidoreductase | CO2 + Acetyl-CoA + H+ + Reducedferredoxin <-> CoA + Pyruvate + Oxidizedferredoxin | cytosol | 1.2.7.1 | (MBOO_RS03505 and MBOO_RS00880 and MBOO_RS01030) or (MBOO_RS01040 and MBOO_RS00870 and MBOO_RS03490) or (MBOO_RS01035 and MBOO_RS00875 and porA) or (MBOO_RS03500 and MBOO_RS01025 and MBOO_RS00885) | -
rxn02185_c0: 2-Acetolactate pyruvate-lyase (carboxylating) | TPP + ALCTT <-> Pyruvate + 2-Hydroxyethyl-ThPP | cytosol | 2.2.1.6 | ilvB and ilvN | -
rxn03194_c0: (S)-2-Aceto-2-hydroxybutanoate pyruvate-lyase (carboxylating) | 2-Oxobutyrate + 2-Hydroxyethyl-ThPP <-> TPP + 2-Aceto-2-hydroxybutanoate | cytosol | 2.2.1.6 | ilvB and ilvN | -
rxn12644_c0: methionyl aminopeptidase | H2O + ala-L-Thr-L <-> L-Alanine + L-Threonine | cytosol | - | map | -
rxn12639_c0: aminopeptidase | H2O + Ala-Gln <-> L-Alanine + L-Glutamine | cytosol | 3.4.13.18 | map | -
rxn12633_c0: aminopeptidase | H2O + ala-L-asp-L <-> L-Alanine + L-Aspartate | cytosol | 3.4.13.18 | map | -
rxn12642_c0: aminopeptidase | H2O + Ala-His <-> L-Alanine + L-Histidine | cytosol | 3.4.13.18 | map | -
rxn12636_c0: methionyl aminopeptidase | H2O + H+ + met-L-ala-L <-> L-Alanine + L-Methionine | cytosol | - | map | -
rxn12635_c0: aminopeptidase | H2O + Gly-Met <-> Glycine + L-Methionine | cytosol | 3.4.13.18 | map | -
rxn12845_c0: Gly-Leu aminopeptidase | H2O + Gly-Leu <-> Glycine + L-Leucine | cytosol | 3.4.11.2 | map | -
rxn12645_c0: methionyl aminopeptidase | H2O + gly-asn-L <-> Glycine + L-Asparagine | cytosol | - | map | -
rxn10336_c0: stearoyl-cardiolipin synthase | 2 Phosphatidylglycerol dioctadecanoyl <-> Glycerol + Stearoylcardiolipin (B. subtilis) | cytosol | - | MBOO_RS06540 | -
rxn10337_c0: isoheptadecanoyl-cardiolipin synthase | 2 Diisoheptadecanoylphosphatidylglycerol <-> Glycerol + Isoheptadecanoylcardiolipin (B. subtilis) | cytosol | - | MBOO_RS06540 | -
rxn10338_c0: anteisoheptadecanoyl-cardiolipin synthase | 2 Dianteisoheptadecanoylphosphatidylglycerol <-> Glycerol + Anteisoheptadecanoylcardiolipin (B. subtilis) | cytosol | - | MBOO_RS06540 | -
rxn10335_c0: myristoyl-cardiolipin synthase | 2 Phosphatidylglycerol ditetradecanoyl <-> Glycerol + Myristoylcardiolipin (B. subtilis) | cytosol | - | MBOO_RS06540 | -
rxn10342_c0: isohexadecanoyl-cardiolipin synthase | 2 Diisohexadecanoylphosphatidylglycerol <-> Glycerol + Isohexadecanoylcardiolipin (B. subtilis) | cytosol | - | MBOO_RS06540 | -
rxn10340_c0: isopentadecanoyl-cardiolipin synthase | 2 Diisopentadecanoylphosphatidylglycerol <-> Glycerol + Isopentadecanoylcardiolipin (B. subtilis) | cytosol | - | MBOO_RS06540 | -
rxn10334_c0: palmitoyl-cardiolipin synthase | 2 Phosphatidylglycerol dihexadecanoyl <-> Glycerol + Palmitoylcardiolipin (B. subtilis) | cytosol | - | MBOO_RS06540 | -
rxn10339_c0: isotetradecanoyl-cardiolipin synthase | 2 Diisotetradecanoylphosphatidylglycerol <-> Glycerol + Isotetradecanoylcardiolipin (B. subtilis) | cytosol | - | MBOO_RS06540 | -
rxn10341_c0: anteisopentadecanoyl-cardiolipin synthase | 2 Dianteisopentadecanoylphosphatidylglycerol <-> Glycerol + Anteisopentadecanoylcardiolipin (B. subtilis) | cytosol | - | MBOO_RS06540 | -
rxn10225_c0: isohexadecanoyl-phosphatidate cytidylyltransferase | CTP + 1,2-diisohexadecanoyl-sn-glycerol 3-phosphate <-> PPi + H+ + CDP-1,2-diisohexadecanoylglycerol | cytosol | 2.7.7.41 | MBOO_RS04415 | -
rxn10264_c0: isohexadecanoyl-CDPdiacylglycerol:sn-glycerol-3-phosphate 3-phosphatidyltransferase | Glycerol-3-phosphate + CDP-1,2-diisohexadecanoylglycerol <-> CMP + Diisohexadecanoylphosphatidylglycerophosphate | cytosol | 2.7.8.5 | MBOO_RS04765 and MBOO_RS11130 | -
rxn05418_c0: 8-methyl-3-oxo-nonanoyl-ACP:NADP+ oxidoreductase | NADPH + H+ + 8-methyl-3-oxo-nonanoyl-ACP <-> NADP + 8-methyl-3-hydroxy-nonanoyl-ACP | cytosol | 1.1.1.0 | fabG | -
rxn02113_c0: 2-Acetolactate carboxy-lyase | H+ + ALCTT -> CO2 + ACTN | cytosol | 4.1.1.5 | budA | -
rxn10060_c0: NAD kinase (dTTP) | NAD + TTP <-> NADP + H+ + dTDP | cytosol | 2.7.1.23 | MBOO_RS07060 | -
rxn12638_c0: methionyl aminopeptidase | H2O + gly-pro-L -> Glycine + L-Proline | cytosol | - | map | -
rxn05248_c0: FACOAL150(anteiso) | ATP + CoA + fa4 -> PPi + AMP + fa4coa | cytosol | 6.2.1.3 | MBOO_RS09070 and MBOO_RS04020 and MBOO_RS00510 | -
rxn05461_c0: 3-Hydroxyoctodecanoyl-ACP:NADP+ oxidoreductase | NADPH + H+ + 3-Oxooctodecanoyl-ACP <-> NADP + 3-Hydroxyoctodecanoyl-ACP | cytosol | 1.1.1.0 | fabG | -
rxn10222_c0: isotetradecanoyl-phosphatidate cytidylyltransferase | CTP + 1,2-diisotetradecanoyl-sn-glycerol 3-phosphate <-> PPi + H+ + CDP-1,2-diisotetradecanoylglycerol | cytosol | 2.7.7.41 | MBOO_RS04415 | -
rxn10261_c0: isotetradecanoyl-CDPdiacylglycerol:sn-glycerol-3-phosphate 3-phosphatidyltransferase | Glycerol-3-phosphate + CDP-1,2-diisotetradecanoylglycerol <-> CMP + Diisotetradecanoylphosphatidylglycerophosphate | cytosol | 2.7.8.5 | MBOO_RS04765 and MBOO_RS11130 | -
rxn05229_c0: NCAIR synthetase and NCAIR mutase | ATP + H2CO3 + AIR -> ADP + Phosphate + H+ + 5'-Phosphoribosyl-4-carboxy-5-aminoimidazole | cytosol | - | purE | -
rxn05410_c0: 4-methyl-3-oxo-pentanoyl-ACP:NADP+ oxidoreductase | NADPH + H+ + 4-methyl-3-oxo-pentanoyl-ACP <-> NADP + 4-methyl-3-hydroxy-pentanoyl-ACP | cytosol | 1.1.1.0 | fabG | -
rxn05422_c0: 10-methyl-3-oxo-undecanoyl-ACP:NADP+ oxidoreductase | NADPH + H+ + 10-methyl-3-oxo-undecanoyl-ACP <-> NADP + 10-methyl-3-hydroxy-undecanoyl-ACP | cytosol | 1.1.1.0 | fabG | -
rxn09997_c0: 4-amino-5-hydroxymethyl-2-methylpyrimidine synthetase | H2O + AIR <-> 0.5 O2 + Phosphate + H+ + Glycolaldehyde + Toxopyrimidine | cytosol | - | thiC and thiC | -
rxn01072_c0: Ethanolamine:oxygen oxidoreductase (deaminating) | NH3 + H2O2 + Glycolaldehyde -> H2O + O2 + Aminoethanol | cytosol | 1.4.3.8 | - | -
rxn13784_c0: RNA transcription | -> RNA transcription | cytosol | - | MBOO_RS03150 and MBOO_RS00710 and MBOO_RS01535 | -
rxn12643_c0: aminopeptidase | H2O + Ala-Leu -> L-Alanine + L-Leucine | cytosol | 3.4.13.18 | map | -
rxn05251_c0: FACOAL170(anteiso) | ATP + CoA + fa12 -> PPi + AMP + fa12coa | cytosol | 6.2.1.3 | MBOO_RS09070 and MBOO_RS04020 and MBOO_RS00510 | -
rxn10215_c0: anteisoheptadecanoyl-1-acylglycerol-3-phosphate O-acyltransferase | fa12coa + 1-anteisoheptadecanoyl-sn-glycerol 3-phosphate -> CoA + H+ + 1,2-dianteisoheptadecanoyl-sn-glycerol 3-phosphate | cytosol | 2.3.1.51 | - | -
rxn10221_c0: anteisoheptadecanoyl-phosphatidate cytidylyltransferase | CTP + 1,2-dianteisoheptadecanoyl-sn-glycerol 3-phosphate <-> PPi + H+ + CDP-1,2-dianteisoheptadecanoylglycerol | cytosol | 2.7.7.41 | MBOO_RS04415 | -
rxn10260_c0: anteisoheptadecanoyl-CDPdiacylglycerol:sn-glycerol-3-phosphate 3-phosphatidyltransferase | Glycerol-3-phosphate + CDP-1,2-dianteisoheptadecanoylglycerol <-> CMP + Dianteisoheptadecanoylphosphatidylglycerophosphate | cytosol | 2.7.8.5 | MBOO_RS04765 and MBOO_RS11130 | -
rxn10266_c0: anteisoheptadecanoyl-Phosphatidylglycerophosphate phosphohydrolase | H2O + Dianteisoheptadecanoylphosphatidylglycerophosphate -> Phosphate + H+ + Dianteisoheptadecanoylphosphatidylglycerol | cytosol | 3.1.3.27 | - | -
rxn10227_c0: anteisoheptadecanoyl-CDPdiacylglycerol-serine O-phosphatidyltransferase | L-Serine + CDP-1,2-dianteisoheptadecanoylglycerol -> CMP + 2 H+ + Dianteisoheptadecanoylphosphatidylserine | cytosol | 2.7.8.8 | - | -
rxn10233_c0: anteisoheptadecanoyl-phosphatidylserine decarboxylase | 2 H+ + Dianteisoheptadecanoylphosphatidylserine -> CO2 + Dianteisoheptadecanoylphosphatidylethanolamine | cytosol | 4.1.1.65 | - | -
rxn10206_c0: anteisoheptadecanoyl-glycerol-3-phosphate O-acyltransferase | Glycerol-3-phosphate + fa12coa -> CoA + 1-anteisoheptadecanoyl-sn-glycerol 3-phosphate | cytosol | 2.3.1.15 | - | -
rxn13782_c0: Protein biosynthesis | -> Protein biosynthesis | cytosol | - | ileS and aspS and cysS and serS and argS and gatB and gatC and pheT and gatA and MBOO_RS11530 and leuS and alaS and MBOO_RS12830 and metG and lysS and MBOO_RS03395 and pheS and MBOO_RS04645 and MBOO_RS08965 and hisS | -
rxn05430_c0: 14-methyl-3-oxo-pentadecanoyl-ACP:NADP+ oxidoreductase | NADPH + H+ + 14-methyl-3-oxo-pentadecanoyl-ACP <-> NADP + 14-methyl-3-hydroxy-pentadecanoyl-ACP | cytosol | 1.1.1.0 | fabG | -
rxn10224_c0: anteisopentadecanoyl-phosphatidate cytidylyltransferase | CTP + 1,2-dianteisopentadecanoyl-sn-glycerol 3-phosphate <-> PPi + H+ + CDP-1,2-dianteisopentadecanoylglycerol | cytosol | 2.7.7.41 | MBOO_RS04415 | -
rxn10263_c0: anteisopentadecanoyl-CDPdiacylglycerol:sn-glycerol-3-phosphate 3-phosphatidyltransferase | Glycerol-3-phosphate + CDP-1,2-dianteisopentadecanoylglycerol <-> CMP + Dianteisopentadecanoylphosphatidylglycerophosphate | cytosol | 2.7.8.5 | MBOO_RS04765 and MBOO_RS11130 | -
rxn09996_c0: teichuronic acid (n=45), unlinked, GalNAc-GlcA repeated | 45 UDPglucuronate + 45 UDP-N-acetyl-D-galactosamine <-> 45 UDP + 45 UMP + teichuronic acid (GlcA + GalNac, 45 repeating unit) | cytosol | - | MBOO_RS13165 | -
rxn02187_c0: 2-Acetolactate methylmutase | ALCTT <-> 2-Oxo-3-hydroxyisovalerate | cytosol | 5.4.99.3 | ilvC | -
rxn04132_c0: rxn04132 | H2O + 5-Hydroxyisourate -> CO2 + H+ + (R)-Allantoin | cytosol | - | - | -
rxn00559_c0: D-mannose-6-phosphate aldose-ketose-isomerase | D-mannose-6-phosphate <-> D-fructose-6-phosphate | cytosol | 5.3.1.8 | MBOO_RS12770 | -
rxn00558_c0: D-glucose-6-phosphate aldose-ketose-isomerase | D-glucose-6-phosphate <-> D-fructose-6-phosphate | cytosol | 5.3.1.9 | MBOO_RS12160 | -
rxn05247_c0: FACOAL140(ISO) | ATP + CoA + fa1 -> PPi + AMP + fa1coa | cytosol | 6.2.1.3 | MBOO_RS09070 and MBOO_RS04020 and MBOO_RS00510 | -
rxn12206_c0: malonate carboxy-lyase (biotin-independent/biotin-dependent) | H+ + Malonate -> CO2 + Acetate | cytosol | 4.1.1.88, 4.1.1.89 | MBOO_RS07395 | -
rxn03236_c0: 4a-hydroxytetrahydrobiopterin hydro-lyase | 4a-Hydroxytetrahydrobiopterin <-> H2O + Dihydrobiopterin | cytosol | 4.2.1.96 | MBOO_RS12680 | -
rxn05252_c0: FACOAL170(ISO) | ATP + CoA + fa11 -> PPi + AMP + fa11coa | cytosol | 6.2.1.3 | MBOO_RS09070 and MBOO_RS04020 and MBOO_RS00510 | -
rxn10214_c0: isoheptadecanoyl-1-acylglycerol-3-phosphate O-acyltransferase | fa11coa + 1-isoheptadecanoyl-sn-glycerol 3-phosphate -> CoA + H+ + 1,2-diisoheptadecanoyl-sn-glycerol 3-phosphate | cytosol | 2.3.1.51 | - | -
rxn10220_c0: isoheptadecanoyl-phosphatidate cytidylyltransferase | CTP + 1,2-diisoheptadecanoyl-sn-glycerol 3-phosphate <-> PPi + H+ + CDP-1,2-diisoheptadecanoylglycerol | cytosol | 2.7.7.41 | MBOO_RS04415 | -
rxn10259_c0: isoheptadecanoyl-CDPdiacylglycerol:sn-glycerol-3-phosphate 3-phosphatidyltransferase | Glycerol-3-phosphate + CDP-1,2-diisoheptadecanoylglycerol <-> CMP + Diisoheptadecanoylphosphatidylglycerophosphate | cytosol | 2.7.8.5 | MBOO_RS04765 and MBOO_RS11130 | -
rxn10265_c0: isoheptadecanoyl-Phosphatidylglycerophosphate phosphohydrolase | H2O + Diisoheptadecanoylphosphatidylglycerophosphate -> Phosphate + H+ + Diisoheptadecanoylphosphatidylglycerol | cytosol | 3.1.3.27 | - | -
rxn10226_c0: isoheptadecanoyl-CDPdiacylglycerol-serine O-phosphatidyltransferase | L-Serine + CDP-1,2-diisoheptadecanoylglycerol -> CMP + 2 H+ + Diisoheptadecanoylphosphatidylserine | cytosol | 2.7.8.8 | - | -
rxn10232_c0: isoheptadecanoyl-phosphatidylserine decarboxylase | 2 H+ + Diisoheptadecanoylphosphatidylserine -> CO2 + Diisoheptadecanoylphosphatidylethanolamine | cytosol | 4.1.1.65 | - | -
rxn10205_c0: isoheptadecanoyl-glycerol-3-phosphate O-acyltransferase | Glycerol-3-phosphate + fa11coa -> CoA + 1-isoheptadecanoyl-sn-glycerol 3-phosphate | cytosol | 2.3.1.15 | - | -
rxn05249_c0: FACOAL150(ISO) | ATP + CoA + fa3 -> PPi + AMP + fa3coa | cytosol | 6.2.1.3 | MBOO_RS09070 and MBOO_RS04020 and MBOO_RS00510 | -
rxn10223_c0: isopentadecanoyl-phosphatidate cytidylyltransferase | CTP + 1,2-diisopentadecanoyl-sn-glycerol 3-phosphate <-> PPi + H+ + CDP-1,2-diisopentadecanoylglycerol | cytosol | 2.7.7.41 | MBOO_RS04415 | -
rxn10262_c0: isopentadecanoyl-CDPdiacylglycerol:sn-glycerol-3-phosphate 3-phosphatidyltransferase | Glycerol-3-phosphate + CDP-1,2-diisopentadecanoylglycerol <-> CMP + Diisopentadecanoylphosphatidylglycerophosphate | cytosol | 2.7.8.5 | MBOO_RS04765 and MBOO_RS11130 | -
rxn01241_c0: Dihydrolipoamide:NAD+ oxidoreductase | NAD + Dihydrolipoamide <-> NADH + H+ + Lipoamide | cytosol | 1.8.1.4 | MBOO_RS12180 | -
rxn11938_c0: Formylmethanofuran:(NAD) oxidoreductase | H2O + NAD + Formylmethanofuran -> NADH + CO2 + Methanofuran | cytosol | 1.2.99.5 | MBOO_RS04605 or (MBOO_RS07680 and MBOO_RS04620 and MBOO_RS07675 and MBOO_RS07685 and MBOO_RS04610) or MBOO_RS07690 | -
rxn05414_c0: 6-methyl-3-oxo-heptanoyl-ACP:NADP+ oxidoreductase | NADPH + H+ + 6-methyl-3-oxo-heptanoyl-ACP <-> NADP + 6-methyl-3-hydroxy-heptanoyl-ACP | cytosol | 1.1.1.0 | fabG | -
rxn05740_c0: 1,4-alpha-glucan-branching enzyme | Phosphate + Glycogen <-> Glucose-1-phosphate + glycogen(n-1) | cytosol | - | glgP | -
rxn04133_c0: rxn04133 | H2O + 5-Hydroxyisourate -> CO2 + H+ + Allantoin | cytosol | - | - | -
rxn05426_c0: 12-methyl-3-oxo-tridecanoyl-ACP:NADP+ oxidoreductase | NADPH + H+ + 12-methyl-3-oxo-tridecanoyl-ACP <-> NADP + 12-methyl-3-hydroxy-tridecanoyl-ACP | cytosol | 1.1.1.0 | fabG | -
rxn12225_c0: 2-octaprenylphenol hydroxylase | O2 + 2 2-Octaprenylphenol -> 2 2-Octaprenyl-6-hydroxyphenol | cytosol | - | - | -
rxn05902_c0: sulphite reductase | 6 H+ + Sulfite + 3 Reducedferredoxin -> 3 H2O + H2S + 3 Oxidizedferredoxin | cytosol | 1.8.7.1 | - | -
rxn12239_c0: 4-hydroxy-benzyl-alcohol dehydrogenase | NAD + 4-Hydroxy-benzylalcohol -> NADH + H+ + p-Hydroxybenzaldehyde | cytosol | - | - | -
rxn00905_c0: 2-dehydropantoate formaldehyde-lyase (3-methyl-2-oxobutanoate-forming) | Formaldehyde + 3-Methyl-2-oxobutanoate -> 2-Dehydropantoate | cytosol | 2.1.2.11, 4.1.2.12 | - | -
rxn12220_c0: coproporphyrinogen oxidase | 2 O2 + 2 H+ + CoproporphyrinogenIII -> 2 CO2 + 2 H2O2 + ProtoporphyrinogenIX | cytosol | - | - | -
rxn13846_c0: (3R)-3-Hydroxypalmitoyl-[acyl-carrier-protein] hydro-lyase | H2O + Tetradecenoyl-ACP -> HMA | cytosol | - | - | -
rxn12224_c0: 2-octaprenyl-6-methoxyphenol hydroxylase | O2 + 2-Octaprenyl-6-methoxyphenol -> H2O + 2-Octaprenyl-6-methoxy-1,4-benzoquinone | cytosol | - | - | -
rxn00419_c0: L-serine:NAD+ oxidoreductase (deaminating) | NADH + NH3 + H+ + Hydroxypyruvate -> H2O + NAD + L-Serine | cytosol | 1.4.1.7 | - | -
rxn00118_c0: Uridine triphosphate:AMP phosphotransferase | AMP + UTP + H+ -> ADP + UDP | cytosol | 2.7.4.10 | - | -
rxn12008_c0: rxn12008 | Isopentenyldiphosphate + all-trans-Heptaprenyl diphosphate -> PPi + H+ + Farnesylfarnesylgeraniol | cytosol | 2.5.1.- | - | -
rxn11944_c0: Methyltransferase | S-Adenosyl-L-methionine + Tetrahydropteroyltri-L-glutamate -> S-Adenosyl-homocysteine + H+ + 5-Methyltetrahydropteroyltri-L-glutamate | cytosol | 2.1.1.- | MBOO_RS00535 | -
rxn12060_c0: rxn12060 | 2 S-Adenosyl-homocysteine + 2 H+ + Theophylline -> 2 S-Adenosyl-L-methionine + XAN | cytosol | - | - | -
rxn13085_c0: Spermidine synthase | S-Adenosyl-L-methionine + Putrescine -> CO2 + 5-Methylthioadenosine + Spermidine | cytosol | - | - | -
rxn00125_c0: S-Adenosyl-L-methionine hydrolase | H+ + 5-Methylthioadenosine + L-Homoserine -> H2O + S-Adenosyl-L-methionine | cytosol | 3.3.1.2 | - | -
rxn05401_c0: 13-methyl-3-oxo-tetra-decanoyl-ACP:NADP+ oxidoreductase | NADPH + H+ + 13-methyl-3-oxo-tetra-decanoyl-ACP <-> NADP + 13-methyl-3-hydroxy-tetra-decanoyl-ACP | cytosol | 1.1.1.0 | fabG | -
rxn05402_c0: 13-methyl-3-hydroxy-tetra-decanoyl-ACP hydro-lyase | 13-methyl-3-hydroxy-tetra-decanoyl-ACP -> H2O + 13-methyl-trans-tetra-dec-2-enoyl-ACP | cytosol | 4.2.1.0 | - | -
rxn05443_c0: 13-methyl-trans-tetra-dec-2-enoyl-ACP:NAD+ oxidoreductase (A-specific) | NADH + H+ + 13-methyl-trans-tetra-dec-2-enoyl-ACP -> NAD + 13-methyl-tetra-decanoyl-ACP | cytosol | 1.3.1.0 | - | -
rxn05404_c0: 13-methyl-tetra-decanoyl-ACP:malonyl-[acyl-carrier-protein] C-acyltransferase (decarboxylating) | Malonyl-acyl-carrierprotein- + 13-methyl-tetra-decanoyl-ACP -> CO2 + ACP + 15-methyl-3-oxo-hexa-decanoyl-ACP | cytosol | 2.3.1.0 | - | -
rxn05358_c0: 2-methylbutanoyl-CoA:[acyl-carrier-protein] transferase | 2-Methylbutyryl-CoA + ACP -> CoA + H+ + 2-methylbutyryl-ACP | cytosol | 2.3.1.0 | - | -
rxn05359_c0: 4-methyl-3-oxo-hexanoyl-ACP:malonyl-[acyl-carrier-protein] C-acyltransferase (decarboxylating) | Malonyl-acyl-carrierprotein- + 2-methylbutyryl-ACP -> CO2 + ACP + 4-methyl-3-oxo-hexanoyl-ACP | cytosol | 2.3.1.0 | - | -
rxn05383_c0: 3-methylbutanoyl-CoA:[acyl-carrier-protein] transferase | Isovaleryl-CoA + ACP -> CoA + H+ + isovaleryl-ACP | cytosol | 2.3.1.0 | - | -
rxn05384_c0: 3-methylbutanoyl-ACP:malonyl-[acyl-carrier-protein] C-acyltransferase (decarboxylating) | Malonyl-acyl-carrierprotein- + isovaleryl-ACP -> CO2 + ACP + 5-methyl-3-oxo-hexanoyl-ACP | cytosol | 2.3.1.0 | - | -
rxn05385_c0: 5-methyl-3-oxo-hexanoyl-ACP:NADP+ oxidoreductase | NADPH + H+ + 5-methyl-3-oxo-hexanoyl-ACP <-> NADP + 5-methyl-3-hydroxy-hexanoyl-ACP | cytosol | 1.1.1.0 | fabG | -
rxn05386_c0: 5-methyl-3-hydroxy-hexanoyl-ACP hydro-lyase | 5-methyl-3-hydroxy-hexanoyl-ACP -> H2O + 5-methyl-trans-hex-2-enoyl-ACP | cytosol | 4.2.1.0 | - | -
rxn05387_c0: 5-methyl-trans-hex-2-enoyl-ACP:NADP+ oxidoreductase (A-specific) | NADPH + H+ + 5-methyl-trans-hex-2-enoyl-ACP -> NADP + 5-methyl-hexanoyl-ACP | cytosol | 1.3.1.0 | - | -
rxn05388_c0: 5-methyl-hexanoyl-ACP:malonyl-[acyl-carrier-protein] C-acyltransferase (decarboxylating) | Malonyl-acyl-carrierprotein- + 5-methyl-hexanoyl-ACP -> CO2 + ACP + 7-methyl-3-oxo-octanoyl-ACP | cytosol | 2.3.1.0 | - | -
rxn05389_c0: 7-methyl-3-oxo-octanoyl-ACP:NADP+ oxidoreductase | NADPH + H+ + 7-methyl-3-oxo-octanoyl-ACP <-> NADP + 7-methyl-3-hydroxy-octanoyl-ACP | cytosol | 1.1.1.0 | fabG | -
rxn05390_c0: 7-methyl-3-hydroxy-octanoyl-ACP hydro-lyase | 7-methyl-3-hydroxy-octanoyl-ACP -> H2O + 7-methyl-trans-oct-2-enoyl-ACP | cytosol | 4.2.1.0 | - | -
rxn05391_c0: 7-methyl-trans-oct-2-enoyl-ACP:NADP+ oxidoreductase (A-specific) | NADPH + H+ + 7-methyl-trans-oct-2-enoyl-ACP -> NADP + 7-methyl-octanoyl-ACP | cytosol | 1.3.1.0 | - | -
rxn05392_c0: 7-methyl-octanoyl-ACP:malonyl-[acyl-carrier-protein] C-acyltransferase (decarboxylating) | Malonyl-acyl-carrierprotein- + 7-methyl-octanoyl-ACP -> CO2 + ACP + 9-methyl-3-oxo-decanoyl-ACP | cytosol | 2.3.1.0 | - | -
rxn05393_c0: 9-methyl-3-oxo-decanoyl-ACP:NADP+ oxidoreductase | NADPH + H+ + 9-methyl-3-oxo-decanoyl-ACP <-> NADP + 9-methyl-3-hydroxy-decanoyl-ACP | cytosol | 1.1.1.0 | fabG | -
rxn05394_c0: 9-methyl-3-hydroxy-decanoyl-ACP hydro-lyase | 9-methyl-3-hydroxy-decanoyl-ACP -> H2O + 9-methyl-trans-dec-2-enoyl-ACP | cytosol | 4.2.1.0 | - | -
rxn05441_c0: 9-methyl-trans-dec-2-enoyl-ACP:NAD+ oxidoreductase (A-specific) | NADH + H+ + 9-methyl-trans-dec-2-enoyl-ACP -> NAD + 9-methyl-decanoyl-ACP | cytosol | 1.3.1.0 | - | -
rxn05396_c0: 9-methyl-decanoyl-ACP:malonyl-[acyl-carrier-protein] C-acyltransferase (decarboxylating) | Malonyl-acyl-carrierprotein- + 9-methyl-decanoyl-ACP -> CO2 + ACP + 11-methyl-3-oxo-dodecanoyl-ACP | cytosol | 2.3.1.0 | - | -
rxn05397_c0: 11-methyl-3-oxo-dodecanoyl-ACP:NADP+ oxidoreductase | NADPH + H+ + 11-methyl-3-oxo-dodecanoyl-ACP <-> NADP + 11-methyl-3-hydroxy-dodecanoyl-ACP | cytosol | 1.1.1.0 | fabG | -
rxn05398_c0: 11-methyl-3-hydroxy-dodecanoyl-ACP hydro-lyase | 11-methyl-3-hydroxy-dodecanoyl-ACP -> H2O + 11-methyl-trans-dodec-2-enoyl-ACP | cytosol | 4.2.1.0 | - | -
rxn05442_c0: 11-methyl-trans-dodec-2-enoyl-ACP:NAD+ oxidoreductase (A-specific) | NADH + H+ + 11-methyl-trans-dodec-2-enoyl-ACP -> NAD + 11-methyl-dodecanoyl-ACP | cytosol | 1.3.1.0 | - | -
rxn05400_c0: 11-methyl-dodecanoyl-ACP:malonyl-[acyl-carrier-protein] C-acyltransferase (decarboxylating) | Malonyl-acyl-carrierprotein- + 11-methyl-dodecanoyl-ACP -> CO2 + ACP + 13-methyl-3-oxo-tetra-decanoyl-ACP | cytosol | 2.3.1.0 | - | -
rxn05360_c0: 4-methyl-3-oxo-hexanoyl-ACP:NADP+ oxidoreductase | NADPH + H+ + 4-methyl-3-oxo-hexanoyl-ACP <-> NADP + 4-methyl-3-hydroxy-hexanoyl-ACP | cytosol | 1.1.1.0 | fabG | -
rxn05361_c0: 4-methyl-3-hydroxy-hexanoyl-ACP hydro-lyase | 4-methyl-3-hydroxy-hexanoyl-ACP -> H2O + 4-methyl-trans-hex-2-enoyl-ACP | cytosol | 4.2.1.0 | - | -
rxn05362_c0: 4-methyl-trans-hex-2-enoyl-ACP:NADP+ oxidoreductase (A-specific) | NADPH + H+ + 4-methyl-trans-hex-2-enoyl-ACP -> NADP + 4-methyl-hexanoyl-ACP | cytosol | 1.3.1.0 | - | -
rxn05363_c0: 4-methyl-hexanoyl-ACP:malonyl-[acyl-carrier-protein] C-acyltransferase (decarboxylating) | Malonyl-acyl-carrierprotein- + 4-methyl-hexanoyl-ACP -> CO2 + ACP + 6-methyl-3-oxo-octanoyl-ACP | cytosol | 2.3.1.0 | - | -
rxn05364_c0: 6-methyl-3-oxo-octanoyl-ACP:NADP+ oxidoreductase | NADPH + H+ + 6-methyl-3-oxo-octanoyl-ACP <-> NADP + 6-methyl-3-hydroxy-octanoyl-ACP | cytosol | 1.1.1.0 | fabG | -
rxn05365_c0: 6-methyl-3-hydroxy-octanoyl-ACP hydro-lyase | 6-methyl-3-hydroxy-octanoyl-ACP -> H2O + 6-methyl-trans-oct-2-enoyl-ACP | cytosol | 4.2.1.0 | - | -
rxn05434_c0: 6-methyl-trans-oct-2-enoyl-ACP:NAD+ oxidoreductase (A-specific) | NADH + H+ + 6-methyl-trans-oct-2-enoyl-ACP -> NAD + 6-methyl-octanoyl-ACP | cytosol | 1.3.1.0 | - | -
rxn05367_c0: 6-methyl-octanoyl-ACP:malonyl-[acyl-carrier-protein] C-acyltransferase (decarboxylating) | Malonyl-acyl-carrierprotein- + 6-methyl-octanoyl-ACP -> CO2 + ACP + 8-methyl-3-oxo-decanoyl-ACP | cytosol | 2.3.1.0 | - | -
rxn05368_c0: 8-methyl-3-oxo-decanoyl-ACP:NADP+ oxidoreductase | NADPH + H+ + 8-methyl-3-oxo-decanoyl-ACP <-> NADP + 8-methyl-3-hydroxy-decanoyl-ACP | cytosol | 1.1.1.0 | fabG | -
rxn05369_c0: 8-methyl-3-hydroxy-decanoyl-ACP hydro-lyase | 8-methyl-3-hydroxy-decanoyl-ACP -> H2O + 8-methyl-trans-dec-2-enoyl-ACP | cytosol | 4.2.1.0 | - | -
rxn05435_c0: 8-methyl-trans-dec-2-enoyl-ACP:NAD+ oxidoreductase (A-specific) | NADH + H+ + 8-methyl-trans-dec-2-enoyl-ACP -> NAD + 8-methyl-decanoyl-ACP | cytosol | 1.3.1.0 | - | -
rxn05371_c0: 8-methyl-decanoyl-ACP:malonyl-[acyl-carrier-protein] C-acyltransferase (decarboxylating) | Malonyl-acyl-carrierprotein- + 8-methyl-decanoyl-ACP -> CO2 + ACP + 10-methyl-3-oxo-dodecanoyl-ACP | cytosol | 2.3.1.0 | - | -
rxn05372_c0: 10-methyl-3-oxo-dodecanoyl-ACP:NADP+ oxidoreductase | NADPH + H+ + 10-methyl-3-oxo-dodecanoyl-ACP <-> NADP + 10-methyl-3-hydroxy-dodecanoyl-ACP | cytosol | 1.1.1.0 | fabG | -
rxn05373_c0: 10-methyl-3-hydroxy-dodecanoyl-ACP hydro-lyase | 10-methyl-3-hydroxy-dodecanoyl-ACP -> H2O + 10-methyl-trans-dodec-2-enoyl-ACP | cytosol | 4.2.1.0 | - | -
rxn05374_c0: 10-methyl-trans-dodec-2-enoyl-ACP:NADP+ oxidoreductase (A-specific) | NADPH + H+ + 10-methyl-trans-dodec-2-enoyl-ACP -> NADP + 10-methyl-dodecanoyl-ACP | cytosol | 1.3.1.0 | - | -
rxn05375_c0: 10-methyl-dodecanoyl-ACP:malonyl-[acyl-carrier-protein] C-acyltransferase (decarboxylating) | Malonyl-acyl-carrierprotein- + 10-methyl-dodecanoyl-ACP -> CO2 + ACP + 12-methyl-3-oxo-tetra-decanoyl-ACP | cytosol | 2.3.1.0 | - | -
rxn05376_c0: 12-methyl-3-oxo-tetra-decanoyl-ACP:NADP+ oxidoreductase | NADPH + H+ + 12-methyl-3-oxo-tetra-decanoyl-ACP <-> NADP + 12-methyl-3-hydroxy-tetra-decanoyl-ACP | cytosol | 1.1.1.0 | fabG | -
rxn05377_c0: 12-methyl-3-hydroxy-tetra-decanoyl-ACP hydro-lyase | 12-methyl-3-hydroxy-tetra-decanoyl-ACP -> H2O + 12-methyl-trans-tetra-dec-2-enoyl-ACP | cytosol | 4.2.1.0 | - | -
rxn05437_c0: 12-methyl-trans-tetra-dec-2-enoyl-ACP:NAD+ oxidoreductase (A-specific) | NADH + H+ + 12-methyl-trans-tetra-dec-2-enoyl-ACP -> NAD + 12-methyl-tetra-decanoyl-ACP | cytosol | 1.3.1.0 | - | -
rxn05379_c0: 12-methyl-tetra-decanoyl-ACP:malonyl-[acyl-carrier-protein] C-acyltransferase (decarboxylating) | Malonyl-acyl-carrierprotein- + 12-methyl-tetra-decanoyl-ACP -> CO2 + ACP + 14-methyl-3-oxo-hexa-decanoyl-ACP | cytosol | 2.3.1.0 | - | -
rxn05380_c0: 14-methyl-3-oxo-hexa-decanoyl-ACP:NADP+ oxidoreductase | NADPH + H+ + 14-methyl-3-oxo-hexa-decanoyl-ACP <-> NADP + 14-methyl-3-hydroxy-hexa-decanoyl-ACP | cytosol | 1.1.1.0 | fabG | -
rxn05381_c0: 14-methyl-3-hydroxy-hexa-decanoyl-ACP hydro-lyase | 14-methyl-3-hydroxy-hexa-decanoyl-ACP -> H2O + 14-methyl-trans-hexa-dec-2-enoyl-ACP | cytosol | 4.2.1.0 | - | -
rxn05382_c0: 14-methyl-trans-hexa-dec-2-enoyl-ACP:NADP+ oxidoreductase (A-specific) | NADPH + H+ + 14-methyl-trans-hexa-dec-2-enoyl-ACP -> NADP + 14-methyl-hexa-decanoyl-ACP | cytosol | 1.3.1.0 | - | -
rxn05452_c0: 14-methyl-hexa-decanoyl-ACP:[acyl-carrier-protein] transferase | CoA + 2 H+ + 14-methyl-hexa-decanoyl-ACP -> fa12coa + ACP | cytosol | 2.3.1.0 | - | -
rxn05405_c0: 15-methyl-3-oxo-hexa-decanoyl-ACP:NADP+ oxidoreductase | NADPH + H+ + 15-methyl-3-oxo-hexa-decanoyl-ACP <-> NADP + 15-methyl-3-hydroxy-hexa-decanoyl-ACP | cytosol | 1.1.1.0 | fabG | -
rxn05406_c0: 15-methyl-3-hydroxy-hexa-decanoyl-ACP hydro-lyase | 15-methyl-3-hydroxy-hexa-decanoyl-ACP -> H2O + 15-methyl-trans-hexa-dec-2-enoyl-ACP | cytosol | 4.2.1.0 | - | -
rxn05407_c0: 15-methyl-trans-hexa-dec-2-enoyl-ACP:NADP+ oxidoreductase (A-specific) | NADPH + H+ + 15-methyl-trans-hexa-dec-2-enoyl-ACP -> NADP + 15-methyl-hexa-decanoyl-ACP | cytosol | 1.3.1.0 | - | -
rxn05454_c0: 15-methyl-hexa-decanoyl-ACP:[acyl-carrier-protein] transferase | CoA + 2 H+ + 15-methyl-hexa-decanoyl-ACP -> fa11coa + ACP | cytosol | 2.3.1.0 | - | -
rxn07438_c0: peptide-methionine:thioredoxin-disulfide S-oxidoreductase | H2O + trdox + Peptide-L-methionine <-> trdrd + Peptide-L-methionine (R)-S-oxide | cytosol | 1.8.4.12 | msrB | -
rxn09296_c0: hydrogen peroxide reductase (thioredoxin) | H2O2 + trdrd -> 2 H2O + trdox | cytosol | 1.11.1.- | trxA and trxA | -